4 hydroxyphenylacetate catabolism in Kineococcus radiotolerans SRS30216 ATCC BAA 149
Subsystem of EMBL GEMs Kineococcus radiotolerans SRS30216 ATCC BAA 149, a genome-scale metabolic model of Kineococcus radiotolerans SRS30216 ATCC BAA 149. It holds 6 reactions and 5 genes.
The model file names no subsystems; reactions are grouped by the subsystem or pathway that their identifiers have in BiGG, VMH, KEGG or MetaCyc, so a group may be only a fragment of its pathway.

- Flavin adenine dinucleotide reduced + O2 + 4-Hydroxyphenylacetate → Flavin adenine dinucleotide oxidized + H2O + 3-4-Dihydroxyphenylacetate in the cytosol. 4 hydroxyphenylacetate 3 monooxygenase FADH2 (EC 1.14.14.9), encoded by WP_012084809.1.
- O2 + 3-4-Dihydroxyphenylacetate → H+ + 2-Hydroxy-5-carboxymethylmuconate-Semialdehyde in the cytosol. 3 4 dihydroxyphenylacetate 2 3 dioxygenase (EC 1.13.11.15), no gene assigned.
- H2O + Nicotinamide adenine dinucleotide + 2-Hydroxy-5-carboxymethylmuconate-Semialdehyde → 2 H+ + Nicotinamide adenine dinucleotide - reduced + 5-Carboxymethyl-2-hydroxymuconate in the cytosol. 4 carboxy 2 hydroxymuconate 6 semialdehyde dehydrogenase (EC 1.2.1.60), encoded by WP_011981220.1.
- 5-Carboxymethyl-2-hydroxymuconate → 5-Carboxy-2-oxohept-3-enedioate in the cytosol. 5 carboxymethyl 2 hydroxymuconate delta isomerase (EC 5.3.3.10), no gene assigned.
- H+ + 5-Carboxy-2-oxohept-3-enedioate → CO2 + 2-Hydroxyhepta-2-4-dienedioate in the cytosol. 5 carboxy 2 oxohept 3 enedioate decarboxylation, encoded by WP_012084295.1 or WP_012086052.1.
- H+ + Nicotinamide adenine dinucleotide - reduced + O2 + 4-Hydroxyphenylacetate → H2O + Nicotinamide adenine dinucleotide + 3-4-Dihydroxyphenylacetate in the cytosol. 4 hydroxyphenylacetate 3 monooxygenase nadh (EC 1.14.14.9), encoded by WP_012084809.1 or WP_012084812.1.

Genes: WP_012084809.1, WP_011981220.1, WP_012084812.1, WP_012084295.1, WP_012086052.1